One subsystem of Gut microbiome atlas model msp_0500, a genome-scale metabolic model of unclassified Erysipelotrichaceae (metagenomic species pangenome msp_0500): 7 reactions.
The model file names no subsystems; reactions are grouped by the subsystem or pathway that their identifiers have in BiGG, VMH, KEGG or MetaCyc, so a group may be only a fragment of its pathway.

1. butyraldehyde:NAD+ oxidoreductase (CoA-acetylating), EC 1.2.1.10, 1.2.1.57
   NAD + CoA + Butanal => NADH + H+ + Butyryl-CoA  (cytosol)

2. 4-Hydroxybutanoate:NAD+ oxidoreductase, EC 1.1.1.61
   NADH + H+ + 4-Oxobutanoate => NAD + 4-Hydroxybutanoate  (cytosol)

3. acetyl-CoA: 4-hydroxybutanoate CoA transferase, EC 2.8.3.-
   Acetyl-CoA + 4-Hydroxybutanoate <=> Acetate + 4-Hydroxybutyryl-CoA  (cytosol)

4. 4-hydroxybutyryl-CoA dehydratase, EC 4.2.1.120
   4-Hydroxybutyryl-CoA <=> H2O + 3-Butenoyl-CoA  (cytosol)

5. Vinylacetyl-CoA delta3-delta2-isomerase, EC 5.3.3.3
   3-Butenoyl-CoA <=> Crotonyl-CoA  (cytosol)

6. rxn02527, EC 1.1.1.-
   NADH + H+ + Butanal => NAD + n-Butanol  (cytosol)

7. rxn02528, EC 1.1.1.-
   NADPH + H+ + Butanal <=> NADP + n-Butanol  (cytosol)

Subsystem: Butanoate metabolism